Organism: Spirodela polyrhiza
Source: MapMan bin assignment (MapMan store resource 545)

Genes assigned to this bin (1):
- spipo16g0018300

MapMan bin: Vesicle trafficking > multi-pathway trafficking regulation > vesicle tethering > TRAPP-II complex-specific components > component TRAPPC2L
Identifier: 22.5.2.6.3
Parent bin: Vesicle trafficking > multi-pathway trafficking regulation > vesicle tethering > TRAPP-II complex-specific components
